A KEGG organism pathway
Organism: Enterobacter soli (Prokaryotes > Bacteria > Enterobacteria > Enterobacter)
Genes are placed on KEGG's reference pathway by orthology. The organism may not use every step.

[Reaction sequence 1]
1. L-Valine <=> 3-Methyl-2-oxobutanoic acid. L-Valine + 2-Oxoglutarate <=> 3-Methyl-2-oxobutanoic acid + L-Glutamate (R01214, EC 2.6.1.42). Catalysed by branched-chain amino acid aminotransferase: Entas_4300.
2. 3-Methyl-2-oxobutanoic acid => 2-Dehydropantoate. 5,10-Methylenetetrahydrofolate + 3-Methyl-2-oxobutanoic acid + H2O <=> Tetrahydrofolate + 2-Dehydropantoate (R01226, EC 2.1.2.11). Catalysed by 3-methyl-2-oxobutanoate hydroxymethyltransferase: Entas_0735.
3. 2-Dehydropantoate <=> (R)-Pantoate. (R)-Pantoate + NADP+ <=> 2-Dehydropantoate + NADPH + H+ (R02472, EC 1.1.1.169). Catalysed by 2-dehydropantoate 2-reductase: Entas_0925.
4. New starting compound: L-Aspartate => beta-Alanine. L-Aspartate <=> beta-Alanine + CO2 (R00489, EC 4.1.1.11). Catalysed by aspartate 1-decarboxylase: Entas_0733.
5. (R)-Pantoate + beta-Alanine => Pantothenate. ATP + (R)-Pantoate + beta-Alanine <=> AMP + Diphosphate + Pantothenate (R02473, EC 6.3.2.1). Catalysed by pantoate--beta-alanine ligase: Entas_0734.

[Reaction sequence 2]
1. Pantothenate => D-4'-Phosphopantothenate. ATP + Pantothenate <=> ADP + D-4'-Phosphopantothenate (R03018, EC 2.7.1.33). Catalysed by type I pantothenate kinase: Entas_0211.
2. D-4'-Phosphopantothenate => (R)-4'-Phosphopantothenoyl-L-cysteine. CTP + D-4'-Phosphopantothenate + L-Cysteine <=> CMP + Diphosphate + (R)-4'-Phosphopantothenoyl-L-cysteine (R04231, EC 6.3.2.5). Catalysed by phosphopantothenoylcysteine decarboxylase / phosphopantothenate---cysteine ligase: Entas_0109.
3. (R)-4'-Phosphopantothenoyl-L-cysteine => Pantetheine 4'-phosphate. (R)-4'-Phosphopantothenoyl-L-cysteine <=> Pantetheine 4'-phosphate + CO2 (R03269, EC 4.1.1.36). Catalysed by phosphopantothenoylcysteine decarboxylase / phosphopantothenate---cysteine ligase: Entas_0109.
4. Pantetheine 4'-phosphate <=> Dephospho-CoA. ATP + Pantetheine 4'-phosphate <=> Diphosphate + Dephospho-CoA (R03035, EC 2.7.7.3). Catalysed by pantetheine-phosphate adenylyltransferase: Entas_0114.
5. Dephospho-CoA => CoA. ATP + Dephospho-CoA <=> ADP + CoA (R00130, EC 2.7.1.24). Catalysed by dephospho-CoA kinase: Entas_0702.

[Further reactions]
  3-Aminopropanal => beta-Alanine. 3-Aminopropanal + NAD+ + H2O <=> beta-Alanine + NADH + H+ (R00904, EC 1.2.1.3). Catalysed by aldehyde dehydrogenase (NAD+): Entas_0509.
  Pantetheine 4'-phosphate <=> Dephospho-CoA. Dephospho-CoA + H2O <=> Pantetheine 4'-phosphate + AMP (R03036, EC 3.6.1.9). Catalysed by nucleoside triphosphate diphosphatase: Entas_3482.
  CoA + Apo-[acyl-carrier protein] => Acyl-carrier protein + Adenosine 3',5'-bisphosphate. CoA + Apo-[acyl-carrier protein] <=> Adenosine 3',5'-bisphosphate + Acyl-carrier protein (R01625, EC 2.7.8.7, 2.7.8.-). Catalysed by holo-[acyl-carrier protein] synthase: Entas_3279; enterobactin synthetase component D / holo-[acyl-carrier protein] synthase: Entas_1078; 4'-phosphopantetheinyl transferase: Entas_4169.
  Acyl-carrier protein => Pantetheine 4'-phosphate + Apo-[acyl-carrier protein]. Acyl-carrier protein + H2O <=> Pantetheine 4'-phosphate + Apo-[acyl-carrier protein] (R01623, EC 3.1.4.14). Catalysed by acyl carrier protein phosphodiesterase: Entas_0904.
  Pyruvate => (S)-2-Acetolactate. (S)-2-Acetolactate + CO2 <=> 2 Pyruvate (R00226, EC 2.2.1.6). Catalysed by acetolactate synthase I/II/III large subunit: Entas_0033, Entas_0678, Entas_4302; acetolactate synthase I/III small subunit: Entas_0034, Entas_0679; acetolactate synthase II small subunit: Entas_4301.
  (S)-2-Acetolactate => (R)-2,3-Dihydroxy-3-methylbutanoate. (R)-2,3-Dihydroxy-3-methylbutanoate + NADP+ <=> (S)-2-Acetolactate + NADPH + H+ (R04439, EC 1.1.1.86). Catalysed by ketol-acid reductoisomerase: Entas_4296.
  (R)-2,3-Dihydroxy-3-methylbutanoate => 3-Methyl-2-oxobutanoic acid. (R)-2,3-Dihydroxy-3-methylbutanoate <=> 3-Methyl-2-oxobutanoic acid + H2O (R04441, EC 4.2.1.9). Catalysed by dihydroxy-acid dehydratase: Entas_4299.
  3-Ureidopropionate => beta-Alanine. 3-Ureidopropionate + H2O <=> beta-Alanine + CO2 + Ammonia (R00905, EC 3.5.1.6). Catalysed by beta-ureidopropionase / N-carbamoyl-L-amino-acid hydrolase: Entas_1441, Entas_2233.
  Pantetheine => Pantetheine 4'-phosphate. ATP + Pantetheine <=> ADP + Pantetheine 4'-phosphate (R02971, EC 2.7.1.33). Catalysed by type I pantothenate kinase: Entas_0211.
  N-((R)-Pantothenoyl)-L-cysteine => (R)-4'-Phosphopantothenoyl-L-cysteine. ATP + N-((R)-Pantothenoyl)-L-cysteine <=> ADP + (R)-4'-Phosphopantothenoyl-L-cysteine (R04391, EC 2.7.1.33). Catalysed by type I pantothenate kinase: Entas_0211.

[Compounds on the reference map, across all species]
CoA; Pyruvate; L-Aspartate; Adenosine 3',5'-bisphosphate; L-Cysteine; beta-Alanine; Uracil; 3-Methyl-2-oxobutanoic acid; L-Valine; Acyl-carrier protein; 5,6-Dihydrouracil; (R)-Pantoate; Spermine; Pantetheine; Pantothenate; Dephospho-CoA; 2-Dehydropantoate; (R)-4-Dehydropantoate; (R)-3,3-Dimethylmalate; Pantetheine 4'-phosphate; 3-Ureidopropionate; D-4'-Phosphopantothenate; Apo-[acyl-carrier protein]; N-((R)-Pantothenoyl)-L-cysteine; (R)-2,3-Dihydroxy-3-methylbutanoate; (R)-4'-Phosphopantothenoyl-L-cysteine; 3-Aminopropanal; Pantothenol; (S)-2-Acetolactate; (R)-4-Phosphopantoate

The pathway described above: Pantothenate and CoA biosynthesis - Enterobacter soli
KEGG pathway eas00770
Class: Metabolism > Metabolism of cofactors and vitamins

[Modules complete in this genome]
  Valine/isoleucine biosynthesis, pyruvate => valine / 2-oxobutanoate => isoleucine (M00019)
  Pantothenate biosynthesis, valine/L-aspartate => pantothenate (M00119)
  Coenzyme A biosynthesis, pantothenate => CoA (M00120)

[Related pathways]
  Glycolysis / Gluconeogenesis; Pyrimidine metabolism; Alanine, aspartate and glutamate metabolism; Cysteine and methionine metabolism; Arginine and proline metabolism; beta-Alanine metabolism; Propanoate metabolism
